Organism: Cicer arietinum
Source: PlantRegMap
Method: promoter motif matches that lie in conserved elements or pass the FunTFBS conservation filter

Targets with a functional binding site (FunTFBS) (31):
LOC101488371, LOC101488870, LOC101489838, LOC101491612, LOC101491964, LOC101496648, LOC101497227, LOC101498011, LOC101498936, LOC101498975, LOC101501099, LOC101502040, LOC101502662, LOC101504769, LOC101506400, LOC101507104, LOC101507458, LOC101508651, LOC101509453, LOC101509772, LOC101510111, LOC101510162, LOC101510503, LOC101511070, LOC101511232,
LOC101511745, LOC101513934, LOC101514921, LOC101515289, LOC101515728, TRNAF-GAA

Targets with a motif in a conserved element (94):
LOC101488337, LOC101488673, LOC101489593, LOC101490288, LOC101490408, LOC101490409, LOC101490730, LOC101490736, LOC101490789, LOC101491559, LOC101491802, LOC101491822, LOC101492070, LOC101492567, LOC101492891, LOC101492924, LOC101493777, LOC101493943, LOC101494024, LOC101494313, LOC101494708, LOC101494890, LOC101494893, LOC101495183, LOC101495912,
LOC101496359, LOC101497427, LOC101497429, LOC101497656, LOC101498228, LOC101498305, LOC101498780, LOC101498789, LOC101499570, LOC101499874, LOC101499960, LOC101499961, LOC101500135, LOC101500299, LOC101500363, LOC101500676, LOC101500694, LOC101500793, LOC101501469, LOC101501532, LOC101502381, LOC101503003, LOC101503281, LOC101503423, LOC101503440,
LOC101503467, LOC101503585, LOC101503601, LOC101504165, LOC101504333, LOC101505473, LOC101505693, LOC101505697, LOC101505909, LOC101506024, LOC101506222, LOC101507604, LOC101507903, LOC101508197, LOC101508375, LOC101509316, LOC101509681, LOC101509892, LOC101510228, LOC101510477, LOC101510705, LOC101510733, LOC101511005, LOC101511274, LOC101511581,
LOC101511644, LOC101511782, LOC101511818, LOC101512773, LOC101513180, LOC101514488, LOC101514591, LOC101514733, LOC101515232, LOC101515427, LOC105851803, LOC105851921, LOC105852466, LOC105852478, ndhG, TRNAP-UGG, TRNAW-CCA, trnP-UGG, trnW-CCA

Regulon: LOC101500220 targets
Product: zinc finger protein JACKDAW
